A KEGG organism pathway
Organism: Staphylococcus schleiferi 2317-03 (Prokaryotes > Bacteria > Bacilli > Staphylococcus)
The steps and any description are KEGG's general ones. This genome's genes are matched to them by orthology.

## Reaction sequence 1
Step 1: UDP-N-acetyl-alpha-D-glucosamine <=> UDP-N-acetyl-D-mannosamine (R00420, EC 5.1.3.14). Catalysed by UDP-N-acetylglucosamine 2-epimerase (non-hydrolysing): RN70_03825.
Step 2: UDP-N-acetyl-D-mannosamine => UDP-N-acetyl-D-mannosaminouronate. UDP-N-acetyl-D-mannosamine + 2 NAD+ + H2O <=> UDP-N-acetyl-D-mannosaminouronate + 2 NADH + 2 H+ (R03317, EC 1.1.1.336). Catalysed by UDP-N-acetyl-D-mannosaminuronic acid dehydrogenase: RN70_08980.

## Further reactions
- N-Acetylneuraminate => N-Acetyl-D-mannosamine. N-Acetylneuraminate <=> N-Acetyl-D-mannosamine + Pyruvate (R01811, EC 4.1.3.3). Catalysed by N-acetylneuraminate lyase: RN70_03060, RN70_08390.
- D-Glucose 1-phosphate <=> UDP-glucose. UTP + D-Glucose 1-phosphate <=> Diphosphate + UDP-glucose (R00289, EC 2.7.7.9). Catalysed by UTP--glucose-1-phosphate uridylyltransferase: RN70_01775.
- N-Acetyl-alpha-D-glucosamine 1-phosphate => UDP-N-acetyl-alpha-D-glucosamine. UTP + N-Acetyl-alpha-D-glucosamine 1-phosphate <=> Diphosphate + UDP-N-acetyl-alpha-D-glucosamine (R00416, EC 2.7.7.23). Catalysed by bifunctional UDP-N-acetylglucosamine pyrophosphorylase / glucosamine-1-phosphate N-acetyltransferase: glmU (RN70_11595).

## Compounds on the reference map, across all species
UDP-glucose; UDP-N-acetyl-alpha-D-glucosamine; UDP-alpha-D-galactose; D-Fructose 6-phosphate; GDP-mannose; D-Glucose 1-phosphate; CMP-N-acetylneuraminate; UDP-glucuronate; UDP-N-acetyl-D-galactosamine; N-Acetylneuraminate; D-Mannose 6-phosphate; GDP-L-fucose; CDP-glucose; UDP-D-galacturonate; D-Mannose 1-phosphate; N-Acetyl-D-mannosamine; dTDP-4-dehydro-beta-L-rhamnose; dTDP-glucose; UDP-N-acetyl-D-mannosamine; CDP-4-dehydro-6-deoxy-D-glucose; GDP-4-dehydro-6-deoxy-D-mannose; CDP-abequose; UDP-L-iduronate; GDP-6-deoxy-D-talose; GDP-6-deoxy-D-mannose; dTDP-6-deoxy-beta-L-talose; dTDP-L-rhamnose; CDP-3,6-dideoxy-D-glucose; CDP-3,6-dideoxy-D-mannose; UDP-alpha-D-galactofuranose; dTDP-4-amino-4,6-dideoxy-D-glucose; CDP-4-dehydro-3,6-dideoxy-D-glucose; dTDP-4-amino-4,6-dideoxy-D-galactose; N-Acetyl-alpha-D-glucosamine 1-phosphate; UDP-N-acetyl-2-amino-2-deoxy-D-glucuronate; UDP-2-acetamido-4-dehydro-2,6-dideoxyglucose; UDP-2-acetamido-4-amino-2,4,6-trideoxy-alpha-D-glucose; dTDP-4-acetamido-4,6-dideoxy-D-glucose; UDP-N-acetyl-D-mannosaminouronate; dTDP-D-fucose; dTDP-4-oxo-6-deoxy-D-glucose; dTDP-3-oxo-6-deoxy-D-glucose; dTDP-3-amino-3,6-dideoxy-D-glucose; UDP-N-acetyl-D-galactosaminuronic acid; CDP-4-dehydro-3,6-dideoxy-D-glucose epimer; CDP-ascarylose; UDP-2,3-diacetamido-2,3-dideoxy-alpha-D-glucuronate; UDP-2,3-diacetamido-2,3-dideoxy-alpha-D-mannuronate; UDP-2-acetamido-2,6-dideoxy-beta-L-arabino-hexos-4-ulose; dTDP-3-amino-3,6-dideoxy-alpha-D-galactopyranose; dTDP-3-dehydro-6-deoxy-alpha-D-galactopyranose; UDP-4-amino-4,6-dideoxy-N-acetyl-beta-L-altrosamine; UDP-2,4-bis(acetamido)-2,4,6-trideoxy-beta-L-altropyranose; 2,4-Bis(acetamido)-2,4,6-trideoxy-beta-L-altropyranose; Pseudaminic acid; CMP-pseudaminic acid; dTDP-3-acetamido-3,6-dideoxy-alpha-D-galactopyranose; UDP-2-acetamido-3-amino-2,3-dideoxy-alpha-D-glucuronate; UDP-2-acetamido-2-deoxy-alpha-D-ribo-hex-3-uluronate; dTDP-4-acetamido-4,6-dideoxy-alpha-D-galactose; GDP-4-dehydro-3,6-dideoxy-alpha-D-mannose; GDP-beta-L-colitose; GDP-4-amino-4,6-dideoxy-alpha-D-mannose; GDP-4-acetamido-4,6-dideoxy-alpha-D-mannose; dTDP-alpha-D-fucofuranose; UDP-2-acetamido-2,6-dideoxy-beta-L-talose; UDP-2-acetamido-2,6-dideoxy-beta-L-lyxo-4-hexulose; UDP-N-acetyl-beta-L-fucosamine; UDP-2-acetamido-2-deoxy-alpha-D-galacturonamide; UDP-2,3-dideoxy-2-acetamido-3-acetamidino-alpha-D-mannuronic acid; UDP-2-acetamido-4-(D-alanylamino)-2,4,6-trideoxy-alpha-D-glucopyranose; UDP-2-acetamido-4-(D-alanylamino)-2,4,6-trideoxy-alpha-D-mannopyranose; 2-Acetamido-4-(D-alanylamino)-2,4,6-trideoxy-D-mannopyranose; 5-N-Acetyl-7-N-(D-alanyl)-legionaminic acid; CMP-5-N-acetyl-7-N-(D-alanyl)-legionaminic acid; UDP-2,4-diacetamido-2,4,6-trideoxy-beta-L-idose; UDP-2,4-diacetamido-2,4,6-trideoxy-beta-L-gulose; 2,4-Diacetamido-2,4,6-trideoxy-beta-L-gulose; 5,7-Diacetamido-3,5,7,9-tetradeoxy-L-glycero-D-galacto-non-2-ulosonic acid; CMP-5,7-diacetamido-3,5,7,9-tetradeoxy-L-glycero-D-galacto-non-2-ulosonic acid; dTDP-3-acetamido-3,6-dideoxy-alpha-D-glucose; UDP-2-acetamido-2,6-dideoxy-beta-L-mannose; UDP-2-acetamido-2,6-dideoxy-beta-L-glucose; UDP-2-acetamido-2,6-dideoxy-alpha-D-galactose; UDP-2-acetamido-2,6-dideoxy-alpha-D-glucose; UDP-2,6-dideoxy-2-acetamidino-beta-L-galactose; UDP-4-amino-4,6-dideoxy-N-acetyl-beta-L-idosamine; GDP-N-formyl-alpha-D-perosamine; UDP-2-acetamido-4-amino-2,4,6-trideoxy-D-galactose; UDP-2-acetamido-2-deoxy-L-altruronic acid

The pathway described above: O-Antigen nucleotide sugar biosynthesis - Staphylococcus schleiferi 2317-03
KEGG pathway sscz00541
Class: Metabolism > Glycan biosynthesis and metabolism

The O-antigen is a repetitive glycan polymer with a repeat unit of two to six sugar residues, and comprises the outermost and immunogenic domain of the lipopolysaccharide (map00540). Most of the sugar residues are derived from nucleotide sugars and the genes for their biosynthesis seem to be well conserved among Gram-negative bacterial species. They include UDP-sugars synthesized from Glc-1P via UDP-Glc or from GlcNAc-1P via UDP-GlcNAc, GDP-sugars synthesized from Fru-6P via GDP-Man, and dTDP-sugars and CDP-sugars synthesized from Glc-1P via dTDP-Glc and CDP-Glc, respectively. CMP-sugars are also synthesized from UDP-GlcNAc. The O-antigen nucleotide sugar biosynthesis genes often form gene clusters with glycosyltransferase genes and other processing genes such as for translocation and polymerization.

## Modules complete in this genome
- UDP-ManNAcA biosynthesis, UDP-GlcNAc => UDP-ManNAcA (M01014)

## Related pathways
- Amino sugar and nucleotide sugar metabolism
